Organism: Echinochloa crus-galli

Inferred computationally, by protein orthology, from the curated rice pathway; names of forms and residue numbers follow that pathway's proteins.

Steps in order:

1. Xylose isomerase
Inputs: D-xylose
Outputs: D-xylulose
Location: cytosol
Catalyst: Homologues of xylose isomerase (LOC_OS07G47290), xylose isomerase activity (EC 5.3.1.5)
Where:
  D-xylose = aldehydo-D-xylose
  Homologues of xylose isomerase (LOC_OS07G47290) = any of scaffold1.1674, scaffold2.158, scaffold161.212
Leads to: step 2

2. Xylulokinase
Inputs: ATP + D-xylulose
Outputs: ADP + D-xylulose 5-phosphate + H+
Location: cytosol
Catalyst: xylulokinase, D-xylulokinase activity (EC 2.7.1.17)
Where:
  xylulokinase = any of Homologues of FGGY family of carbohydrate kinases (LOC_OS07G44660), Homologues of phosphotransferase (LOC_Os12g43664)
  Homologues of FGGY family of carbohydrate kinases (LOC_OS07G44660) = any of scaffold1.1477, scaffold67.149, scaffold2.303
  Homologues of phosphotransferase (LOC_Os12g43664) = any of scaffold368.62, scaffold156.69

Members (8): scaffold1.1477, scaffold1.1674, scaffold156.69, scaffold161.212, scaffold2.158, scaffold2.303, scaffold368.62, scaffold67.149

These steps make up the pathway: Xylose degradation
Plant Reactome R-ECG-1119451

Parent pathway: Carbohydrate metabolism